Carnitine biosynthesis in Pygoscelis adeliae

Class: Amine and polyamine biosynthesis. Proteins placed by automatic annotation (unreviewed entries).

Member: trimethyllysine dioxygenase (EC 1.14.11.8). Genes: AS28_10169 (A0A093NLA5)
  N(6),N(6),N(6)-trimethyl-L-lysine + 2-oxoglutarate + O2 = (3S)-3-hydroxy-N(6),N(6),N(6)-trimethyl-L-lysine + succinate + CO2 [RHEA:14181]
Member: gamma-butyrobetaine dioxygenase (EC 1.14.11.1). Genes: AS28_03700 (A0A093NRB3)
  4-(trimethylamino)butanoate + 2-oxoglutarate + O2 = carnitine + succinate + CO2 [RHEA:24028]
